Nucleotide excision repair - Sphingorhabdus lacus
KEGG pathway slaa03420
Organism: Sphingorhabdus lacus (Prokaryotes > Bacteria > Alphaproteobacteria > Sphingorhabdus)
Projected from a reference pathway through KEGG orthologs, so not all of it need apply to this organism.
Only part of this genome's gene assignments is listed here.
Class: Genetic Information Processing > Replication and repair

Nucleotide excision repair (NER) is a mechanism to recognize and repair bulky DNA damage caused by compounds, environmental carcinogens, and exposure to UV-light. In humans hereditary defects in the NER pathway are linked to at least three diseases: xeroderma pigmentosum (XP), Cockayne syndrome (CS), and trichothiodystrophy (TTD). The repair of damaged DNA involves at least 30 polypeptides within two different sub-pathways of NER known as transcription-coupled repair (TCR-NER) and global genome repair (GGR-NER). TCR refers to the expedited repair of lesions located in the actively transcribed strand of genes by RNA polymerase II (RNAP II). In GGR-NER the first step of damage recognition involves XPC-hHR23B complex together with XPE complex (in prokaryotes, uvrAB complex). The following steps of GGR-NER and TCR-NER are similar.

Genes:
- ligA (EUU25_04800): NAD-dependent DNA ligase LigA [K01972; EC 6.5.1.2]
- polA (EUU25_01635): DNA polymerase I [K02335; EC 2.7.7.7]
- EUU25_03505: DNA helicase II [K03657; EC 5.6.2.4]
- uvrA (EUU25_00275): excinuclease ABC subunit A [K03701]
- uvrB (EUU25_11450): excinuclease ABC subunit B [K03702]
- uvrC (EUU25_07155): excinuclease ABC subunit C [K03703]
- mfd (EUU25_05065): transcription-repair coupling factor [K03723; EC 5.6.2.4]
